UDP-N-acetyl-alpha-D-glucosamine biosynthesis in Cucurbita maxima

Class: Nucleotide-sugar biosynthesis. Proteins placed by automatic annotation (unreviewed entries).

Sub-pathway: N-acetyl-alpha-D-glucosamine 1-phosphate from alpha-D-glucosamine 6-phosphate (route I)
Step 1 of 2: glucosamine-phosphate N-acetyltransferase (EC 2.3.1.4). Genes: LOC111481781 (A0A6J1IYG0)
  D-glucosamine 6-phosphate + acetyl-CoA = N-acetyl-D-glucosamine 6-phosphate + CoA + H(+) [RHEA:10292]
Step 2 of 2: phosphoacetylglucosamine mutase (EC 5.4.2.3). Genes: LOC111467861 (A0A6J1HU92)
  N-acetyl-alpha-D-glucosamine 1-phosphate = N-acetyl-D-glucosamine 6-phosphate [RHEA:23804]
